MapMan bin: Cell wall organisation > hemicellulose > arabinogalactan > biosynthesis > beta-1,6-glucuronosyltransferase
Species: Lupinus albus
Database: MapMan bin assignment (PLAZA 5.0)
Identifier: 21.2.5.1.3
Parent bin: Cell wall organisation > hemicellulose > arabinogalactan > biosynthesis

Genes assigned to this bin (3):
- Lalb_Chr03g0042081
- Lalb_Chr06g0175551
- Lalb_Chr02g0159441
